Organism: Hydrocarboniphaga daqingensis. Proteins placed by automatic annotation (unreviewed entries).

Sub-pathway: GDP-alpha-D-mannose from alpha-D-mannose 1-phosphate (GTP route)
Step 1 of 1: mannose-1-phosphate guanylyltransferase (EC 2.7.7.13). Genes: SAMN04488068_2883 (A0A1M5R5B9)
  alpha-D-mannose 1-phosphate + GTP + H(+) = GDP-alpha-D-mannose + diphosphate [RHEA:15229]

Pathway: GDP-alpha-D-mannose biosynthesis (nucleotide-sugar biosynthesis) in Hydrocarboniphaga daqingensis.
